A KEGG organism pathway
Organism: Mobiluncus curtisii (Prokaryotes > Bacteria > Actinomycetota > Mobiluncus)
Projected from a reference pathway through KEGG orthologs, so not all of it need apply to this organism.

Reaction sequence 1
1) Acetyl-CoA + Oxaloacetate <=> Citrate. Citrate + CoA <=> Acetyl-CoA + H2O + Oxaloacetate (R00351, EC 2.3.3.1). Catalysed by citrate synthase: gltA (HMPREF0573_10956).
2) Citrate <=> Isocitrate. Citrate <=> cis-Aconitate + H2O (R01325, EC 4.2.1.3). Catalysed by aconitate hydratase: acnA (HMPREF0573_11770). Then: Isocitrate <=> cis-Aconitate + H2O (R01900, EC 4.2.1.3). Catalysed by aconitate hydratase: acnA. Alternatively: Citrate <=> Isocitrate (R01324, EC 4.2.1.3). Catalysed by aconitate hydratase: acnA.
3) Isocitrate => 2-Oxoglutarate. Isocitrate + NADP+ <=> Oxalosuccinate + NADPH + H+ (R01899, EC 1.1.1.42). Catalysed by isocitrate dehydrogenase: HMPREF0573_10107. Then: Oxalosuccinate <=> 2-Oxoglutarate + CO2 (R00268, EC 1.1.1.42). Catalysed by isocitrate dehydrogenase: HMPREF0573_10107. Alternatively: Isocitrate + NADP+ <=> 2-Oxoglutarate + CO2 + NADPH + H+ (R00267, EC 1.1.1.42). Catalysed by isocitrate dehydrogenase: HMPREF0573_10107.
4) 2-Oxoglutarate + Enzyme N6-(lipoyl)lysine => [Dihydrolipoyllysine-residue succinyltransferase] S-succinyldihydrolipoyllysine. 2-Oxoglutarate + Thiamin diphosphate <=> 3-Carboxy-1-hydroxypropyl-ThPP + CO2 (R00621, EC 1.2.4.2). Catalysed by multifunctional 2-oxoglutarate metabolism enzyme: sucA (HMPREF0573_10393). Then: 3-Carboxy-1-hydroxypropyl-ThPP + Enzyme N6-(lipoyl)lysine <=> [Dihydrolipoyllysine-residue succinyltransferase] S-succinyldihydrolipoyllysine + Thiamin diphosphate (R03316, EC 1.2.4.2). Catalysed by multifunctional 2-oxoglutarate metabolism enzyme: sucA. Alternatively: 2-Oxoglutarate + Enzyme N6-(lipoyl)lysine <=> [Dihydrolipoyllysine-residue succinyltransferase] S-succinyldihydrolipoyllysine + CO2 (R01700, EC 1.2.4.2). Catalysed by multifunctional 2-oxoglutarate metabolism enzyme: sucA.
5) [Dihydrolipoyllysine-residue succinyltransferase] S-succinyldihydrolipoyllysine <=> Succinyl-CoA + Enzyme N6-(dihydrolipoyl)lysine. Succinyl-CoA + Enzyme N6-(dihydrolipoyl)lysine <=> CoA + [Dihydrolipoyllysine-residue succinyltransferase] S-succinyldihydrolipoyllysine (R02570, EC 2.3.1.61). Catalysed by multifunctional 2-oxoglutarate metabolism enzyme: sucA.
6) Enzyme N6-(dihydrolipoyl)lysine <=> Enzyme N6-(lipoyl)lysine. Enzyme N6-(dihydrolipoyl)lysine + NAD+ <=> Enzyme N6-(lipoyl)lysine + NADH + H+ (R07618, EC 1.8.1.4). Catalysed by dihydrolipoyl dehydrogenase: lpdA (HMPREF0573_11606).
7) Succinyl-CoA <=> Succinate. ATP + Succinate + CoA <=> ADP + Orthophosphate + Succinyl-CoA (R00405, EC 6.2.1.5). Catalysed by succinyl-CoA synthetase alpha subunit: HMPREF0573_10113; succinyl-CoA synthetase beta subunit: sucC (HMPREF0573_10114).
8) Succinate <=> Fumarate. Quinone + Succinate <=> Hydroquinone + Fumarate (R02164, EC 1.3.5.1). Catalysed by succinate dehydrogenase flavoprotein subunit: sdhA (HMPREF0573_10282); succinate dehydrogenase iron-sulfur subunit: HMPREF0573_10281; succinate dehydrogenase cytochrome b subunit: sdhC (HMPREF0573_10283).
9) Fumarate <=> (S)-Malate. (S)-Malate <=> Fumarate + H2O (R01082, EC 4.2.1.2). Catalysed by fumarate hydratase, class I: HMPREF0573_10229.
10) (S)-Malate <=> Oxaloacetate. (S)-Malate + NAD+ <=> Oxaloacetate + NADH + H+ (R00342, EC 1.1.1.37). Catalysed by malate dehydrogenase: HMPREF0573_10269.

Further reactions
  Pyruvate <=> Acetyl-CoA. 2 Reduced ferredoxin + Acetyl-CoA + CO2 + 2 H+ <=> 2 Oxidized ferredoxin + Pyruvate + CoA (R01196, EC 1.2.7.1). Catalysed by pyruvate ferredoxin oxidoreductase alpha subunit: HMPREF0573_10719; pyruvate ferredoxin oxidoreductase beta subunit: HMPREF0573_10720; pyruvate ferredoxin oxidoreductase gamma subunit: HMPREF0573_10718; pyruvate-ferredoxin/flavodoxin oxidoreductase: HMPREF0573_11133.
  Oxaloacetate => Phosphoenolpyruvate. GTP + Oxaloacetate <=> GDP + Phosphoenolpyruvate + CO2 (R00431, EC 4.1.1.32). Catalysed by phosphoenolpyruvate carboxykinase (GTP): HMPREF0573_10801.
  Oxaloacetate => Phosphoenolpyruvate. ITP + Oxaloacetate <=> IDP + Phosphoenolpyruvate + CO2 (R00726, EC 4.1.1.32). Catalysed by phosphoenolpyruvate carboxykinase (GTP): HMPREF0573_10801.

Compounds on the reference map, across all species
Pyruvate; Acetyl-CoA; 2-Oxoglutarate; Oxaloacetate; Succinate; Thiamin diphosphate; Phosphoenolpyruvate; Succinyl-CoA; Fumarate; (S)-Malate; Citrate; Isocitrate; cis-Aconitate; 2-(alpha-Hydroxyethyl)thiamine diphosphate; Oxalosuccinate; 3-Carboxy-1-hydroxypropyl-ThPP; Enzyme N6-(lipoyl)lysine; Enzyme N6-(dihydrolipoyl)lysine; [Dihydrolipoyllysine-residue succinyltransferase] S-succinyldihydrolipoyllysine; [Dihydrolipoyllysine-residue acetyltransferase] S-acetyldihydrolipoyllysine

Name of this pathway: Citrate cycle (TCA cycle) - Mobiluncus curtisii
KEGG pathway mcu00020
Class: Metabolism > Carbohydrate metabolism

The citrate cycle (TCA cycle, Krebs cycle) is an important aerobic pathway for the final steps of the oxidation of carbohydrates and fatty acids. The cycle starts with acetyl-CoA, the activated form of acetate, derived from glycolysis and pyruvate oxidation for carbohydrates and from beta oxidation of fatty acids. The two-carbon acetyl group in acetyl-CoA is transferred to the four-carbon compound of oxaloacetate to form the six-carbon compound of citrate. In a series of reactions two carbons in citrate are oxidized to CO2 and the reaction pathway supplies NADH for use in the oxidative phosphorylation and other metabolic processes. The pathway also supplies important precursor metabolites including 2-oxoglutarate. At the end of the cycle the remaining four-carbon part is transformed back to oxaloacetate. According to the genome sequence data, many organisms seem to lack genes for the full cycle, but contain genes for specific segments.

Modules complete in this genome
  Citrate cycle, first carbon oxidation, oxaloacetate => 2-oxoglutarate (M00010)
  Citrate cycle, second carbon oxidation, 2-oxoglutarate => oxaloacetate (M00011)
  Citrate cycle (TCA cycle, Krebs cycle) (M00009)
  Pyruvate oxidation, pyruvate => acetyl-CoA (M00307)

Related pathways
  Glycolysis / Gluconeogenesis; Fatty acid biosynthesis; Fatty acid degradation; Oxidative phosphorylation; Arginine biosynthesis; Alanine, aspartate and glutamate metabolism; Valine, leucine and isoleucine degradation; Tyrosine metabolism; D-Amino acid metabolism; Glyoxylate and dicarboxylate metabolism
